AMP biosynthesis via salvage pathway in Polynucleobacter antarcticus

Class: Purine metabolism. Proteins placed by automatic annotation (unreviewed entries).

Sub-pathway: AMP from ADP
Step 1 of 1: adenylate kinase (EC 2.7.4.3). Genes: adk (DCO16_01375, A0A6M9PSI0)
  AMP + ATP = 2 ADP [RHEA:12973]

Sub-pathway: AMP from adenine
Step 1 of 1: adenine phosphoribosyltransferase (EC 2.4.2.7). Genes: apt (DCO16_05955, A0A6M9PID4)
  AMP + diphosphate = 5-phospho-alpha-D-ribose 1-diphosphate + adenine [RHEA:16609]
